A KEGG organism pathway
Organism: Denitratisoma oestradiolicum (Prokaryotes > Bacteria > Betaproteobacteria > Denitratisoma)
Derived from the reference map by orthology, which does not show that the pathway is active here.

## Interactions and regulation (reference wiring, genes placed by orthology)
* Key: -> activation, -| inhibition, => induced expression, =| repressed expression, --- binding, -+- dissociation, ..> indirect effect, -/- lost interaction, ... state change.
* DENOEST_2263 [cheA]/DENOEST_2289 [cheA]/DENOEST_3399 [cheA] -> cheY/DENOEST_2260 [cheY]; cheB; cheV/DENOEST_3403 [cheV] (phosphorylation)
* cheB -> DENOEST_0523 [mcp] group (DENOEST_0523 [mcp], DENOEST_0537 [mcp], DENOEST_0980 [mcp], DENOEST_1224 [mcp], DENOEST_1560 [mcp], DENOEST_1662 [mcp], DENOEST_2261 [mcp], DENOEST_2264 [mcp], DENOEST_2266 [mcp], DENOEST_2521 [mcp], DENOEST_2821 [mcp], DENOEST_3271 [mcp], DENOEST_3492 [mcp], DENOEST_3584 [mcp], DENOEST_3737 [mcp]); aer/DENOEST_2253 [aer]/DENOEST_3030 [aer] (demethylation, inhibition)
* aer/DENOEST_2253 [aer]/DENOEST_3030 [aer] -> the complex of DENOEST_2265 [cheW]/DENOEST_2283 [cheW]/DENOEST_2285 [cheW] + DENOEST_2263 [cheA]/DENOEST_2289 [cheA]/DENOEST_3399 [cheA]
* DENOEST_0523 [mcp] group -> the complex of DENOEST_2265 [cheW]/DENOEST_2283 [cheW]/DENOEST_2285 [cheW] + DENOEST_2263 [cheA]/DENOEST_2289 [cheA]/DENOEST_3399 [cheA]
* cheY/DENOEST_2260 [cheY] ..> the complex of fliN + fliM + fliG
* the complex of fliN + fliM + fliG ..> the complex of motC/motA + motB/DENOEST_3392 [motB]
* cheD -> DENOEST_0523 [mcp] group; aer/DENOEST_2253 [aer]/DENOEST_3030 [aer]
* cheR/DENOEST_2284 [cheR] -> DENOEST_0523 [mcp] group; aer/DENOEST_2253 [aer]/DENOEST_3030 [aer] (methylation, inhibition)
* DENOEST_3400 [cheZ] -| cheY/DENOEST_2260 [cheY] (dephosphorylation)
* fliN -| cheY/DENOEST_2260 [cheY] (dephosphorylation)

## Genes
* DENOEST_0523: conserved protein of unknown function [K03406]
* DENOEST_0537: conserved protein of unknown function [K03406]
* DENOEST_0980: Chemotaxis sensory transducer [K03406]
* DENOEST_1224: conserved protein of unknown function [K03406]
* DENOEST_1560: putative Methyl-accepting chemotaxis sensory transducer [K03406]
* DENOEST_1662: conserved protein of unknown function [K03406]
* DENOEST_2261: Chemotaxis protein [K03406]
* DENOEST_2264: Methyl-accepting chemotaxis protein [K03406]
* DENOEST_2266: conserved protein of unknown function [K03406]
* DENOEST_2521: putative Methyl-accepting chemotaxis sensory transducer [K03406]
* DENOEST_2821: conserved protein of unknown function [K03406]
* DENOEST_3271: conserved exported protein of unknown function [K03406]
* DENOEST_3492: Methyl-accepting chemotaxis sensory transducer [K03406]
* DENOEST_3584: conserved exported protein of unknown function [K03406]
* DENOEST_3737: conserved protein of unknown function [K03406]
* DENOEST_2253: conserved protein of unknown function [K03776]
* DENOEST_3030: conserved protein of unknown function [K03776]
* aer (DENOEST_3750): Aerotaxis receptor [K03776]
* DENOEST_2263: Chemotaxis protein CheA [K03407; EC 2.7.13.3]
* DENOEST_2289: Hybrid sensor histidine kinase/response regulator [K03407; EC 2.7.13.3]
* DENOEST_3399: Chemotaxis protein CheA [K03407; EC 2.7.13.3]
* DENOEST_2265: Purine-binding chemotaxis protein CheW [K03408]
* DENOEST_2283: CheW protein [K03408]
* DENOEST_2285: Chemotaxis protein [K03408]
* DENOEST_2260: Two-component system sensor histidine kinase/response regulator [K03413]
* cheY (DENOEST_3401): chemotaxis regulator transmitting signal to flagellar motor component [K03413]
* DENOEST_3400: Protein phosphatase CheZ [K03414]
* cheB (DENOEST_2268): fused chemotaxis regulator; protein-glutamate methylesterase in two-component regulatory system with CheA [K03412; EC 3.1.1.61, 3.5.1.44]
* cheB (DENOEST_2291): Chemotaxis response regulator protein-glutamate methylesterase 4 [K03412; EC 3.1.1.61, 3.5.1.44]
* cheV (DENOEST_3402): Chemotaxis protein CheV-like [K03415]
* DENOEST_3403: Fused signal transduction protein/response regulator [K03415]
* cheD (DENOEST_2274): putative chemoreceptor glutamine deamidase CheD 2 [K03411; EC 3.5.1.44]
* cheR (DENOEST_2267): Chemotaxis protein methyltransferase [K00575; EC 2.1.1.80]
* DENOEST_2284: conserved protein of unknown function [K00575; EC 2.1.1.80]
* fliG (DENOEST_3364): flagellar motor switching and energizing component [K02410]
* fliM (DENOEST_3371): flagellar motor switching and energizing component [K02416]
* fliN (DENOEST_3372): flagellar motor switching and energizing component [K02417]
* motC (DENOEST_3393): Flagellar motor protein [K02556]
* motA (DENOEST_3405): proton conductor component of flagella motor [K02556]
* DENOEST_3392: Flagellar motor protein MotD [K02557]
* motB (DENOEST_3404): protein that enables flagellar motor rotation [K02557]

The pathway described above: Bacterial chemotaxis - Denitratisoma oestradiolicum
KEGG pathway doe02030
Class: Cellular Processes > Cell motility

Chemotaxis is the process by which cells sense chemical gradients in their environment and then move towards more favorable conditions. In chemotaxis, events at the receptors control autophosphorylation of the CheA histidine kinase, and the phosphohistidine is the substrate for the response regulator CheY, which catalyzes the transfer of the phosphoryl group to a conserved aspartate. The resulting CheY-P can interact with the switch mechanism in the motor. This interaction causes a change in behavior, such as in direction or speed of rotation of flagella.
